A KEGG organism pathway
Organism: Lysinibacillus irui (Prokaryotes > Bacteria > Bacilli > Lysinibacillus)
The steps and any description are KEGG's general ones. This genome's genes are matched to them by orthology.
Only part of this genome's gene assignments is listed here.

Reaction sequence 1 (genes listed for only part of it)
1) Palmitoyl-CoA => trans-Hexadec-2-enoyl-CoA. Palmitoyl-CoA + FAD <=> trans-Hexadec-2-enoyl-CoA + FADH2 (R01279, EC 1.3.8.7). Catalysed by acyl-CoA dehydrogenase: OU989_01800, OU989_12445.
2) trans-Hexadec-2-enoyl-CoA <=> (S)-3-Hydroxyhexadecanoyl-CoA. (S)-3-Hydroxyhexadecanoyl-CoA <=> trans-Hexadec-2-enoyl-CoA + H2O (R04738, EC 4.2.1.17). Catalysed by enoyl-CoA hydratase: OU989_16150.
3) (S)-3-Hydroxyhexadecanoyl-CoA <=> 3-Oxopalmitoyl-CoA. (S)-3-Hydroxyhexadecanoyl-CoA + NAD+ <=> 3-Oxopalmitoyl-CoA + NADH + H+ (R04737, EC 1.1.1.35). Catalysed by 3-hydroxyacyl-CoA dehydrogenase: OU989_17950; 3-hydroxyacyl-CoA dehydrogenase: OU989_17800.
4) 3-Oxopalmitoyl-CoA <=> Tetradecanoyl-CoA + Acetyl-CoA. Tetradecanoyl-CoA + Acetyl-CoA <=> CoA + 3-Oxopalmitoyl-CoA (R03991, EC 2.3.1.16). Catalysed by acetyl-CoA acyltransferase: OU989_06780, OU989_17795.
5) Tetradecanoyl-CoA => trans-Tetradec-2-enoyl-CoA. Tetradecanoyl-CoA + FAD <=> trans-Tetradec-2-enoyl-CoA + FADH2 (R03990, EC 1.3.8.7). Catalysed by acyl-CoA dehydrogenase: OU989_01800, OU989_12445.
6) trans-Tetradec-2-enoyl-CoA <=> (S)-3-Hydroxytetradecanoyl-CoA. (S)-3-Hydroxytetradecanoyl-CoA <=> trans-Tetradec-2-enoyl-CoA + H2O (R04740, EC 4.2.1.17). Catalysed by enoyl-CoA hydratase: OU989_16150.
7) (S)-3-Hydroxytetradecanoyl-CoA <=> 3-Oxotetradecanoyl-CoA. (S)-3-Hydroxytetradecanoyl-CoA + NAD+ <=> 3-Oxotetradecanoyl-CoA + NADH (R04739, EC 1.1.1.35). Catalysed by 3-hydroxyacyl-CoA dehydrogenase: OU989_17950; 3-hydroxyacyl-CoA dehydrogenase: OU989_17800.
8) 3-Oxotetradecanoyl-CoA <=> Lauroyl-CoA + Acetyl-CoA. Lauroyl-CoA + Acetyl-CoA <=> CoA + 3-Oxotetradecanoyl-CoA (R03858, EC 2.3.1.16). Catalysed by acetyl-CoA acyltransferase: OU989_06780, OU989_17795.
9) Lauroyl-CoA => 2-trans-Dodecenoyl-CoA. Lauroyl-CoA + FAD <=> 2-trans-Dodecenoyl-CoA + FADH2 (R03857, EC 1.3.8.7). Catalysed by acyl-CoA dehydrogenase: OU989_01800, OU989_12445.
10) 2-trans-Dodecenoyl-CoA <=> (S)-3-Hydroxydodecanoyl-CoA. (S)-3-Hydroxydodecanoyl-CoA <=> 2-trans-Dodecenoyl-CoA + H2O (R04170, EC 4.2.1.17). Catalysed by enoyl-CoA hydratase: OU989_16150.
11) (S)-3-Hydroxydodecanoyl-CoA <=> 3-Oxododecanoyl-CoA. (S)-3-Hydroxydodecanoyl-CoA + NAD+ <=> 3-Oxododecanoyl-CoA + NADH + H+ (R04741, EC 1.1.1.35). Catalysed by 3-hydroxyacyl-CoA dehydrogenase: OU989_17950; 3-hydroxyacyl-CoA dehydrogenase: OU989_17800.
12) 3-Oxododecanoyl-CoA <=> Decanoyl-CoA + Acetyl-CoA. Decanoyl-CoA + Acetyl-CoA <=> CoA + 3-Oxododecanoyl-CoA (R04742, EC 2.3.1.16). Catalysed by acetyl-CoA acyltransferase: OU989_06780, OU989_17795.
13) Decanoyl-CoA => trans-Dec-2-enoyl-CoA. Decanoyl-CoA + FAD <=> trans-Dec-2-enoyl-CoA + FADH2 (R04754, EC 1.3.8.7). Catalysed by acyl-CoA dehydrogenase: OU989_01800, OU989_12445.
14) trans-Dec-2-enoyl-CoA <=> (S)-Hydroxydecanoyl-CoA. (S)-Hydroxydecanoyl-CoA <=> trans-Dec-2-enoyl-CoA + H2O (R04744, EC 4.2.1.17). Catalysed by enoyl-CoA hydratase: OU989_16150.
15) (S)-Hydroxydecanoyl-CoA <=> 3-Oxodecanoyl-CoA. (S)-Hydroxydecanoyl-CoA + NAD+ <=> 3-Oxodecanoyl-CoA + NADH + H+ (R04743, EC 1.1.1.35). Catalysed by 3-hydroxyacyl-CoA dehydrogenase: OU989_17950; 3-hydroxyacyl-CoA dehydrogenase: OU989_17800.
16) 3-Oxodecanoyl-CoA <=> Octanoyl-CoA + Acetyl-CoA. Octanoyl-CoA + Acetyl-CoA <=> CoA + 3-Oxodecanoyl-CoA (R03778, EC 2.3.1.16). Catalysed by acetyl-CoA acyltransferase: OU989_06780, OU989_17795.
17) Octanoyl-CoA => trans-Oct-2-enoyl-CoA. Octanoyl-CoA + FAD <=> trans-Oct-2-enoyl-CoA + FADH2 (R03777, EC 1.3.8.7). Catalysed by acyl-CoA dehydrogenase: OU989_01800, OU989_12445.
18) trans-Oct-2-enoyl-CoA <=> (S)-3-Hydroxyoctanoyl-CoA. (S)-3-Hydroxyoctanoyl-CoA <=> trans-Oct-2-enoyl-CoA + H2O (R04746, EC 4.2.1.17). Catalysed by enoyl-CoA hydratase: OU989_16150.
19) (S)-3-Hydroxyoctanoyl-CoA <=> 3-Oxooctanoyl-CoA. (S)-3-Hydroxyoctanoyl-CoA + NAD+ <=> 3-Oxooctanoyl-CoA + NADH + H+ (R04745, EC 1.1.1.35). Catalysed by 3-hydroxyacyl-CoA dehydrogenase: OU989_17950; 3-hydroxyacyl-CoA dehydrogenase: OU989_17800.
20) 3-Oxooctanoyl-CoA <=> Hexanoyl-CoA + Acetyl-CoA. Hexanoyl-CoA + Acetyl-CoA <=> CoA + 3-Oxooctanoyl-CoA (R04747, EC 2.3.1.16). Catalysed by acetyl-CoA acyltransferase: OU989_06780, OU989_17795.
21) Hexanoyl-CoA => trans-Hex-2-enoyl-CoA. Hexanoyl-CoA + FAD <=> trans-Hex-2-enoyl-CoA + FADH2 (R04751, EC 1.3.8.1, 1.3.8.7). Catalysed by butyryl-CoA dehydrogenase: OU989_02435; acyl-CoA dehydrogenase: OU989_01800, OU989_12445.
22) trans-Hex-2-enoyl-CoA <=> (S)-Hydroxyhexanoyl-CoA. Reaction R04749.
23) (S)-Hydroxyhexanoyl-CoA <=> 3-Oxohexanoyl-CoA. (S)-Hydroxyhexanoyl-CoA + NAD+ <=> 3-Oxohexanoyl-CoA + NADH + H+ (R04748, EC 1.1.1.35). Catalysed by 3-hydroxyacyl-CoA dehydrogenase: OU989_17950; 3-hydroxyacyl-CoA dehydrogenase: OU989_17800.
24) 3-Oxohexanoyl-CoA <=> Butanoyl-CoA + Acetyl-CoA. Acetyl-CoA + Butanoyl-CoA <=> CoA + 3-Oxohexanoyl-CoA (R01177, EC 2.3.1.16, 2.3.1.9). Catalysed by acetyl-CoA C-acetyltransferase: OU989_02415, OU989_05795, OU989_18140; acetyl-CoA acyltransferase: OU989_06780, OU989_17795.
25) Butanoyl-CoA => Crotonoyl-CoA. Butanoyl-CoA + FAD <=> FADH2 + Crotonoyl-CoA (R01175, EC 1.3.8.1, 1.3.8.7). Catalysed by butyryl-CoA dehydrogenase: OU989_02435; acyl-CoA dehydrogenase: OU989_01800, OU989_12445.
26) Crotonoyl-CoA <=> (S)-3-Hydroxybutanoyl-CoA. (S)-3-Hydroxybutanoyl-CoA <=> Crotonoyl-CoA + H2O (R03026, EC 4.2.1.17). Catalysed by enoyl-CoA hydratase: OU989_16150.
27) (S)-3-Hydroxybutanoyl-CoA <=> Acetoacetyl-CoA. (S)-3-Hydroxybutanoyl-CoA + NAD+ <=> Acetoacetyl-CoA + NADH + H+ (R01975, EC 1.1.1.35). Catalysed by 3-hydroxyacyl-CoA dehydrogenase: OU989_17950; 3-hydroxyacyl-CoA dehydrogenase: OU989_17800.
28) Acetoacetyl-CoA <=> Acetyl-CoA. 2 Acetyl-CoA <=> CoA + Acetoacetyl-CoA (R00238, EC 2.3.1.16, 2.3.1.9). Catalysed by acetyl-CoA C-acetyltransferase: OU989_02415, OU989_05795, OU989_18140; acetyl-CoA acyltransferase: OU989_06780, OU989_17795.

Further reactions
Hexadecanoic acid <=> Palmitoyl-CoA. ATP + Hexadecanoic acid + CoA <=> AMP + Palmitoyl-CoA + Diphosphate (R01280, EC 6.2.1.3). Catalysed by long-chain-fatty-acid---CoA ligase: OU989_16160, OU989_18465, OU989_19275.
Primary alcohol <=> Aldehyde. Primary alcohol + NAD+ <=> Aldehyde + NADH + H+ (R00623, EC 1.1.1.1). Catalysed by alcohol dehydrogenase: OU989_11510; S-(hydroxymethyl)glutathione dehydrogenase / alcohol dehydrogenase: OU989_17875; alcohol dehydrogenase: OU989_16570.
Aldehyde <=> Fatty acid. Aldehyde + NAD+ + H2O <=> Fatty acid + NADH + H+ (R00631, EC 1.2.1.3). Catalysed by aldehyde dehydrogenase (NAD+): OU989_03480, OU989_07885.

Name of this pathway: Fatty acid degradation - Lysinibacillus irui
KEGG pathway liu00071
Class: Metabolism > Lipid metabolism

Modules complete in this genome
beta-Oxidation, acyl-CoA synthesis (M00086)
beta-Oxidation (M00087)
